Cell wall organisation > pectin > rhamnogalacturonan II
Oryza sativa ssp. japonica, MapMan bin assignment (PLAZA 5.0)

Identifier: 21.3.3
Parent bin: Cell wall organisation > pectin
Child terms with annotated genes: Cell wall organisation > pectin > rhamnogalacturonan II > biosynthesis (4)

Cell wall organisation > pectin > rhamnogalacturonan II > biosynthesis (4):
LOC4339603 LOC4351779 Os05g0386900 LOC4328364
